One subsystem of EMBL GEMs Actinomadura hibisca NBRC 15177, a genome-scale metabolic model of Actinomadura hibisca NBRC 15177: 82 reactions and 20 genes.
The model file names no subsystems; reactions are grouped by the subsystem or pathway that their identifiers have in BiGG, VMH, KEGG or MetaCyc, so a group may be only a fragment of its pathway.

reaction | equation | compartment | EC | gene rule | PMID
2-acyl-glycerophospho-ethanolamine acyltransferase (n-C14:1) | 2-Acyl-sn-glycero-3-phosphoethanolamine (n-C14:1) + ATP + Tetradecenoate (n-C14:1) → AMP + Phosphatidylethanolamine (ditetradec-7-enoyl, n-C14:1) + Diphosphate | cytosol | - | - | -
2-acyl-glycerophospho-ethanolamine acyltransferase (n-C16:1) | 2-Acyl-sn-glycero-3-phosphoethanolamine (n-C16:1) + ATP + Hexadecenoate (n-C16:1) → AMP + Phosphatidylethanolamine (dihexadec-9enoyl, n-C16:1) + Diphosphate | cytosol | - | - | -
Acyl-(acyl carrier protein):phosphate acyltransferase (C18:0) | H+ + Octadecanoyl-ACP (n-C18:0ACP) + Phosphate → Acyl carrier protein + Octadecanoyl-phosphate (n-C18:0) | cytosol | - | - | -
Acylphosphatase (C18:0) | H2O + Octadecanoyl-phosphate (n-C18:0) → 2 H+ + Octadecanoate (n-C18:0) + Phosphate | cytosol | - | WP_067481730.1 | -
Acyl-(acyl carrier protein):phosphate acyltransferase (C18:1) | H+ + Cis-octadec-11-enoyl-[acyl-carrier protein] (n-C18:1) + Phosphate → Acyl carrier protein + Octadecanoyl-phosphate (n-C18:1) | cytosol | - | - | -
Acylphosphatase (C18:1) | H2O + Octadecanoyl-phosphate (n-C18:1) → 2 H+ + Octadecenoate (n-C18:1) + Phosphate | cytosol | - | WP_067481730.1 | -
2-acyl-glycerophospho-ethanolamine acyltransferase (n-C18:1) | 2-Acyl-sn-glycero-3-phosphoethanolamine (n-C18:1) + ATP + Octadecenoate (n-C18:1) → AMP + Phosphatidylethanolamine (dioctadec-11-enoyl, n-C18:1) + Diphosphate | cytosol | - | - | -
Diacylglycerol kinase (n-C12:0) | 1,2-Diacyl-sn-glycerol (didodecanoyl, n-C12:0) + ATP → ADP + H+ + 1,2-didodecanoyl-sn-glycerol 3-phosphate | cytosol | - | WP_067490260.1 | -
CDP-diacylglycerol synthetase (n-C12:0) | CTP + H+ + 1,2-didodecanoyl-sn-glycerol 3-phosphate → CDP-1,2-didodecanoylglycerol + Diphosphate | cytosol | 2.7.7.41 | WP_067486035.1 or WP_083983394.1 | -
Phosphatidylglycerol synthase (n-C12:0) | CDP-1,2-didodecanoylglycerol + Glycerol 3-phosphate → CMP + H+ + Phosphatidylglycerophosphate (didodecanoyl, n-C12:0) | cytosol | 2.7.8.5 | - | -
Phosphatidylglycerol phosphate phosphatase (n-C14:0) | H2O + Phosphatidylglycerophosphate (didodecanoyl, n-C12:0) → Phosphatidylglycerol (didodecanoyl, n-C12:0) + Phosphate | cytosol | 3.1.3.27 | - | -
Diacylglycerol kinase (n-C14:0) | 1,2-Diacyl-sn-glycerol (ditetradecanoyl, n-C14:0) + ATP → ADP + H+ + 1,2-ditetradecanoyl-sn-glycerol 3-phosphate | cytosol | - | WP_067490260.1 | -
CDP-diacylglycerol synthetase (n-C14:0) | CTP + H+ + 1,2-ditetradecanoyl-sn-glycerol 3-phosphate → CDP-1,2-ditetradecanoylglycerol + Diphosphate | cytosol | 2.7.7.41 | WP_067486035.1 or WP_083983394.1 | -
Phosphatidylglycerol synthase (n-C14:0) | CDP-1,2-ditetradecanoylglycerol + Glycerol 3-phosphate → CMP + H+ + Phosphatidylglycerophosphate (ditetradecanoyl, n-C14:0) | cytosol | - | - | -
Phosphatidylglycerol phosphate phosphatase (n-C14:0) | H2O + Phosphatidylglycerophosphate (ditetradecanoyl, n-C14:0) → Phosphatidylglycerol (ditetradecanoyl, n-C14:0) + Phosphate | cytosol | - | - | -
Diacylglycerol kinase (n-C14:1) | 1,2-Diacyl-sn-glycerol (ditetradec-7-enoyl, n-C14:1) + ATP → ADP + H+ + 1,2-ditetradec-7-enoyl-sn-glycerol 3-phosphate | cytosol | - | WP_067490260.1 | -
CDP-diacylglycerol synthetase (n-C14:1) | CTP + H+ + 1,2-ditetradec-7-enoyl-sn-glycerol 3-phosphate → CDP-1,2-ditetradec-7-enoylglycerol + Diphosphate | cytosol | 2.7.7.41 | WP_083983394.1 | -
Phosphatidylglycerol synthase (n-C14:1) | CDP-1,2-ditetradec-7-enoylglycerol + Glycerol 3-phosphate → CMP + H+ + Phosphatidylglycerophosphate (ditetradec-7-enoyl, n-C14:1) | cytosol | - | - | -
Phosphatidylglycerol phosphate phosphatase (n-C14:1) | H2O + Phosphatidylglycerophosphate (ditetradec-7-enoyl, n-C14:1) → Phosphatidylglycerol (ditetradec-7-enoyl, n-C14:1) + Phosphate | cytosol | - | - | -
Diacylglycerol kinase (n-C16:1) | 1,2-Diacyl-sn-glycerol (dihexadec-9-enoyl, n-C16:1) + ATP → ADP + H+ + 1,2-dihexadec-9-enoyl-sn-glycerol 3-phosphate | cytosol | - | WP_067490260.1 | -
CDP-diacylglycerol synthetase (n-C16:1) | CTP + H+ + 1,2-dihexadec-9-enoyl-sn-glycerol 3-phosphate → CDP-1,2-dihexadec-9-enoylglycerol + Diphosphate | cytosol | 2.7.7.41 | WP_067486035.1 or WP_083983394.1 | -
Phosphatidylglycerol synthase (n-C16:1) | CDP-1,2-dihexadec-9-enoylglycerol + Glycerol 3-phosphate → CMP + H+ + Phosphatidylglycerophosphate (dihexadec-9-enoyl, n-C16:1) | cytosol | 2.7.8.5 | - | -
Phosphatidylglycerol phosphate phosphatase (n-C16:1) | H2O + Phosphatidylglycerophosphate (dihexadec-9-enoyl, n-C16:1) → Phosphatidylglycerol (dihexadec-9-enoyl, n-C16:1) + Phosphate | cytosol | 3.1.3.27 | - | -
Diacylglycerol kinase (n-C18:0) | 1,2-Diacyl-sn-glycerol (dioctadecanoyl, n-C18:0) + ATP → ADP + H+ + 1,2-dioctadecanoyl-sn-glycerol 3-phosphate | cytosol | - | WP_067490260.1 | -
CDP-diacylglycerol synthetase (n-C18:0) | CTP + H+ + 1,2-dioctadecanoyl-sn-glycerol 3-phosphate → CDP-1,2-dioctadecanoylglycerol + Diphosphate | cytosol | 2.7.7.41 | WP_067486035.1 or WP_083983394.1 | -
Phosphatidylglycerol synthase (n-C18:0) | CDP-1,2-dioctadecanoylglycerol + Glycerol 3-phosphate → CMP + H+ + Phosphatidylglycerophosphate (dioctadecanoyl, n-C18:0) | cytosol | 2.7.8.5 | - | -
Phosphatidylglycerol phosphate phosphatase (n-C18:0) | H2O + Phosphatidylglycerophosphate (dioctadecanoyl, n-C18:0) → Phosphatidylglycerol (dioctadecanoyl, n-C18:0) + Phosphate | cytosol | 3.1.3.27 | - | -
Phosphatidylserine syntase (n-C18:0) | CDP-1,2-dioctadecanoylglycerol + L-Serine → CMP + H+ + Phosphatidylserine (dioctadecanoyl, n-C18:0) | cytosol | 2.7.8.8 | - | -
Phosphatidylserine decarboxylase (n-C18:0) | H+ + Phosphatidylserine (dioctadecanoyl, n-C18:0) → CO2 + Phosphatidylethanolamine (dioctadecanoyl, n-C18:0) | cytosol | 4.1.1.65 | - | -
Diacylglycerol kinase (n-C18:1) | 1,2-Diacyl-sn-glycerol (dioctadec-11-enoyl, n-C18:1) + ATP → ADP + H+ + 1,2-dioctadec-11-enoyl-sn-glycerol 3-phosphate | cytosol | - | WP_067490260.1 | -
CDP-diacylglycerol synthetase (n-C18:1) | CTP + H+ + 1,2-dioctadec-11-enoyl-sn-glycerol 3-phosphate → CDP-1,2-dioctadec-11-enoylglycerol + Diphosphate | cytosol | 2.7.7.41 | WP_067486035.1 or WP_083983394.1 | -
Phosphatidylglycerol synthase (n-C18:1) | CDP-1,2-dioctadec-11-enoylglycerol + Glycerol 3-phosphate → CMP + H+ + Phosphatidylglycerophosphate (dioctadec-11-enoyl, n-C18:1) | cytosol | 2.7.8.5 | - | -
Phosphatidylglycerol phosphate phosphatase (n-C18:1) | H2O + Phosphatidylglycerophosphate (dioctadec-11-enoyl, n-C18:1) → Phosphatidylglycerol (dioctadec-11-enoyl, n-C18:1) + Phosphate | cytosol | 3.1.3.27 | - | -
Lysophospholipase L2 (2-acylglycerophosphoethanolamine, n-C16:0) | 2-Acyl-sn-glycero-3-phosphoethanolamine (n-C16:0) + H2O → Sn-Glycero-3-phosphoethanolamine + H+ + Hexadecanoate (n-C16:0) | cytosol | 3.1.1.5 | WP_067488267.1 | -
Glycerophosphodiester phosphodiesterase (Glycerophosphoethanolamine) | Sn-Glycero-3-phosphoethanolamine + H2O → Ethanolamine + Glycerol 3-phosphate + H+ | cytosol | 3.1.4.46 | WP_067472759.1 or WP_067475071.1 or WP_067480626.1 | -
Glycerol-3-phosphate acyltransferase (C16:0) | Glycerol 3-phosphate + Palmitoyl-ACP (n-C16:0ACP) → 1-hexadecanoyl-sn-glycerol 3-phosphate + Acyl carrier protein | cytosol | 2.3.1.15 | - | -
1-hexadecanoyl-sn-glycerol 3-phosphate O-acyltransferase (n-C16:0) | 1-hexadecanoyl-sn-glycerol 3-phosphate + Palmitoyl-ACP (n-C16:0ACP) → Acyl carrier protein + 1,2-dihexadecanoyl-sn-glycerol 3-phosphate | cytosol | 2.3.1.51 | WP_067478334.1 | -
CDP-diacylglycerol synthetase (n-C16:0) | CTP + H+ + 1,2-dihexadecanoyl-sn-glycerol 3-phosphate → CDP-1,2-dihexadecanoylglycerol + Diphosphate | cytosol | 2.7.7.41 | WP_067482349.1 or WP_067486035.1 or WP_083983394.1 | -
CDPPT160 | CDP-1,2-dihexadecanoylglycerol + Myo-Inositol → CMP + H+ + Phosphatidyl 1D myo inositol | cytosol | - | WP_067484540.1 | -
Phosphatidylglycerol synthase (n-C16:0) | CDP-1,2-dihexadecanoylglycerol + Glycerol 3-phosphate → CMP + H+ + Phosphatidylglycerophosphate (dihexadecanoyl, n-C16:0) | cytosol | 2.7.8.5 | WP_083982104.1 or WP_083983555.1 | -
Phosphatidylglycerol phosphate phosphatase (n-C16:0) | H2O + Phosphatidylglycerophosphate (dihexadecanoyl, n-C16:0) → Phosphatidylglycerol (dihexadecanoyl, n-C16:0) + Phosphate | cytosol | 3.1.3.27 | - | -
Phosphatidylserine syntase (n-C16:0) | CDP-1,2-dihexadecanoylglycerol + L-Serine → CMP + H+ + Phosphatidylserine (dihexadecanoyl, n-C16:0) | cytosol | 2.7.8.8 | - | -
Phosphatidylserine decarboxylase (n-C16:0) | H+ + Phosphatidylserine (dihexadecanoyl, n-C16:0) → CO2 + Phosphatidylethanolamine (dihexadecanoyl, n-C16:0) | cytosol | 4.1.1.65 | - | -
Phosphatidate phosphatase (n-C16:0) | H2O + 1,2-dihexadecanoyl-sn-glycerol 3-phosphate → 1,2-Diacyl-sn-glycerol (dihexadecanoyl, n-C16:0) + Phosphate | cytosol | 3.1.3.4 | WP_067482721.1 | -
Diacylglycerol kinase (n-C16:0) | 1,2-Diacyl-sn-glycerol (dihexadecanoyl, n-C16:0) + ATP → ADP + H+ + 1,2-dihexadecanoyl-sn-glycerol 3-phosphate | cytosol | 2.7.1.107 | WP_067483207.1 or WP_067490260.1 | -
Glycerol-3-phosphate acyltransferase (C18:0) | Glycerol 3-phosphate + Octadecanoyl-ACP (n-C18:0ACP) → 1-octadecanoyl-sn-glycerol 3-phosphate + Acyl carrier protein | cytosol | 2.3.1.15 | - | -
1-octadecanoyl-sn-glycerol 3-phosphate O-acyltransferase (n-C18:0) | 1-octadecanoyl-sn-glycerol 3-phosphate + Octadecanoyl-ACP (n-C18:0ACP) → Acyl carrier protein + 1,2-dioctadecanoyl-sn-glycerol 3-phosphate | cytosol | 2.3.1.51 | - | -
Glycerol-3-phosphate dehydrogenase (NAD) | Glycerol 3-phosphate + NAD+ ⇌ Dihydroxyacetone phosphate + H+ + NADH | cytosol | 1.1.1.94 | WP_067481765.1 or WP_067481984.1 or WP_067486736.1 or WP_067491960.1 | -
Lysophospholipase L2 (2-acylglycerophosphoethanolamine, n-C18:0) | 2-Acyl-sn-glycero-3-phosphoethanolamine (n-C18:0) + H2O → Sn-Glycero-3-phosphoethanolamine + H+ + Octadecanoate (n-C18:0) | cytosol | 3.1.1.5 | WP_067488267.1 | -
Phosphatidylglycerol phosphate phosphatase (periplasm, n-C14:0) | H2O + Phosphatidylglycerophosphate (didodecanoyl, n-C12:0) → Phosphatidylglycerol (didodecanoyl, n-C12:0) + Phosphate | periplasm | 3.1.3.27 | - | -
Cardiolipin synthase (periplasmic, n-C12:0) | 2 Phosphatidylglycerol (didodecanoyl, n-C12:0) ⇌ Cardiolipin (tetradodecanoyl, n-C12:0) + Glycerol | periplasm | - | WP_083983122.1 | -
Cardiolipin hydrolase (periplasm, n-C12:0) | Cardiolipin (tetradodecanoyl, n-C12:0) + H2O → H+ + 1,2-didodecanoyl-sn-glycerol 3-phosphate + Phosphatidylglycerol (didodecanoyl, n-C12:0) | periplasm | - | - | -
Phosphatidate phosphatase (periplasmic, n-C12:0) | H2O + 1,2-didodecanoyl-sn-glycerol 3-phosphate → 1,2-Diacyl-sn-glycerol (didodecanoyl, n-C12:0) + Phosphate | periplasm | - | - | -
Cardiolipin synthase (periplasmic, n-C14:0) | 2 Phosphatidylglycerol (ditetradecanoyl, n-C14:0) ⇌ Cardiolipin (tetratetradecanoyl, n-C14:0) + Glycerol | periplasm | - | WP_083983122.1 | -
Cardiolipin hydrolase (periplasm, n-C14:0) | Cardiolipin (tetratetradecanoyl, n-C14:0) + H2O → H+ + 1,2-ditetradecanoyl-sn-glycerol 3-phosphate + Phosphatidylglycerol (ditetradecanoyl, n-C14:0) | periplasm | - | - | -
Phosphatidate phosphatase (periplasmic, n-C14:0) | H2O + 1,2-ditetradecanoyl-sn-glycerol 3-phosphate → 1,2-Diacyl-sn-glycerol (ditetradecanoyl, n-C14:0) + Phosphate | periplasm | - | - | -
Cardiolipin synthase (periplasmic, n-C14:1) | 2 Phosphatidylglycerol (ditetradec-7-enoyl, n-C14:1) ⇌ Cardiolipin (tetratetradec-7-enoyl, n-C14:1) + Glycerol | periplasm | - | WP_083983122.1 | -
Cardiolipin hydrolase (periplasm, n-C14:1) | Cardiolipin (tetratetradec-7-enoyl, n-C14:1) + H2O → H+ + 1,2-ditetradec-7-enoyl-sn-glycerol 3-phosphate + Phosphatidylglycerol (ditetradec-7-enoyl, n-C14:1) | periplasm | - | - | -
Phosphatidate phosphatase (periplasmic, n-C14:1) | H2O + 1,2-ditetradec-7-enoyl-sn-glycerol 3-phosphate → 1,2-Diacyl-sn-glycerol (ditetradec-7-enoyl, n-C14:1) + Phosphate | periplasm | - | - | -
Cardiolipin synthase (periplasmic, n-C16:0) | 2 Phosphatidylglycerol (dihexadecanoyl, n-C16:0) ⇌ Cardiolipin (tetrahexadecanoyl, n-C16:0) + Glycerol | periplasm | - | WP_083983122.1 | -
Cardiolipin hydrolase (periplasm, n-C16:0) | Cardiolipin (tetrahexadecanoyl, n-C16:0) + H2O → H+ + 1,2-dihexadecanoyl-sn-glycerol 3-phosphate + Phosphatidylglycerol (dihexadecanoyl, n-C16:0) | periplasm | - | - | -
Phosphatidate phosphatase (periplasmic, n-C16:0) | H2O + 1,2-dihexadecanoyl-sn-glycerol 3-phosphate → 1,2-Diacyl-sn-glycerol (dihexadecanoyl, n-C16:0) + Phosphate | periplasm | 3.1.3.4 | - | -
Phospholipase A2 (phosphatidate, n-C16:0) (periplasm) | H2O + 1,2-dihexadecanoyl-sn-glycerol 3-phosphate → 1-hexadecanoyl-sn-glycerol 3-phosphate + H+ + Hexadecanoate (n-C16:0) | periplasm | 3.1.1.4 | - | -
Lysophospholipase L1 (2-acylglycerophosphotidate, n-C16:0) (periplasm) | 1-hexadecanoyl-sn-glycerol 3-phosphate + H2O → Glycerol 3-phosphate + H+ + Hexadecanoate (n-C16:0) | periplasm | 3.1.1.5 | - | -
Cardiolipin synthase (periplasmic, n-C16:1) | 2 Phosphatidylglycerol (dihexadec-9-enoyl, n-C16:1) ⇌ Cardiolipin (tetrahexadec-9-enoyl, n-C16:1) + Glycerol | periplasm | - | WP_083983122.1 | -
Cardiolipin hydrolase (periplasm, n-C16:1) | Cardiolipin (tetrahexadec-9-enoyl, n-C16:1) + H2O → H+ + 1,2-dihexadec-9-enoyl-sn-glycerol 3-phosphate + Phosphatidylglycerol (dihexadec-9-enoyl, n-C16:1) | periplasm | - | - | -
Phosphatidate phosphatase (periplasmic, n-C16:1) | H2O + 1,2-dihexadec-9-enoyl-sn-glycerol 3-phosphate → 1,2-Diacyl-sn-glycerol (dihexadec-9-enoyl, n-C16:1) + Phosphate | periplasm | - | - | -
Cardiolipin synthase (periplasmic, n-C18:0) | 2 Phosphatidylglycerol (dioctadecanoyl, n-C18:0) ⇌ Cardiolipin (tetraoctadecanoyl, n-C18:0) + Glycerol | periplasm | - | WP_083983122.1 | -
Cardiolipin hydrolase (periplasm, n-C18:0) | Cardiolipin (tetraoctadecanoyl, n-C18:0) + H2O → H+ + 1,2-dioctadecanoyl-sn-glycerol 3-phosphate + Phosphatidylglycerol (dioctadecanoyl, n-C18:0) | periplasm | - | - | -
Phosphatidate phosphatase (periplasmic, n-C18:0) | H2O + 1,2-dioctadecanoyl-sn-glycerol 3-phosphate → 1,2-Diacyl-sn-glycerol (dioctadecanoyl, n-C18:0) + Phosphate | periplasm | - | - | -
Cardiolipin synthase (periplasmic, n-C18:1) | 2 Phosphatidylglycerol (dioctadec-11-enoyl, n-C18:1) ⇌ Cardiolipin (tetraoctadec-11-enoyl, n-C18:1) + Glycerol | periplasm | - | WP_083983122.1 | -
Cardiolipin hydrolase (periplasm, n-C18:1) | Cardiolipin (tetraoctadec-11-enoyl, n-C18:1) + H2O → H+ + 1,2-dioctadec-11-enoyl-sn-glycerol 3-phosphate + Phosphatidylglycerol (dioctadec-11-enoyl, n-C18:1) | periplasm | - | - | -
Phosphatidate phosphatase (periplasmic, n-C18:1) | H2O + 1,2-dioctadec-11-enoyl-sn-glycerol 3-phosphate → 1,2-Diacyl-sn-glycerol (dioctadec-11-enoyl, n-C18:1) + Phosphate | periplasm | - | - | -
Phosphatidylglycerol phosphate phosphatase (periplasm, n-C14:0) | H2O + Phosphatidylglycerophosphate (ditetradecanoyl, n-C14:0) → Phosphatidylglycerol (ditetradecanoyl, n-C14:0) + Phosphate | periplasm | - | - | -
Phosphatidylglycerol phosphate phosphatase (periplasm, n-C14:1) | H2O + Phosphatidylglycerophosphate (ditetradec-7-enoyl, n-C14:1) → Phosphatidylglycerol (ditetradec-7-enoyl, n-C14:1) + Phosphate | periplasm | - | - | -
Phosphatidylglycerol phosphate phosphatase (periplasm, n-C16:0) | H2O + Phosphatidylglycerophosphate (dihexadecanoyl, n-C16:0) → Phosphatidylglycerol (dihexadecanoyl, n-C16:0) + Phosphate | periplasm | 3.1.3.27 | - | -
Phosphatidylglycerol phosphate phosphatase (periplasm, n-C18:0) | H2O + Phosphatidylglycerophosphate (dioctadecanoyl, n-C18:0) → Phosphatidylglycerol (dioctadecanoyl, n-C18:0) + Phosphate | periplasm | 3.1.3.27 | - | -
Phospholipase A1 (phosphatidylethanolamine, n-C14:1) (periplasm) | H2O + Phosphatidylethanolamine (ditetradec-7-enoyl, n-C14:1) → 2-Acyl-sn-glycero-3-phosphoethanolamine (n-C14:1) + H+ + Tetradecenoate (n-C14:1) | periplasm | - | - | -
Phospholipase A1 (phosphatidylethanolamine, n-C16:0) (periplasm) | H2O + Phosphatidylethanolamine (dihexadecanoyl, n-C16:0) → 2-Acyl-sn-glycero-3-phosphoethanolamine (n-C16:0) + H+ + Hexadecanoate (n-C16:0) | periplasm | 3.1.1.32 | - | -
Phospholipase A1 (phosphatidylethanolamine, n-C16:1) (periplasm) | H2O + Phosphatidylethanolamine (dihexadec-9enoyl, n-C16:1) → 2-Acyl-sn-glycero-3-phosphoethanolamine (n-C16:1) + H+ + Hexadecenoate (n-C16:1) | periplasm | - | - | -
Phospholipase A1 (phosphatidylethanolamine, n-C18:0) (periplasm) | H2O + Phosphatidylethanolamine (dioctadecanoyl, n-C18:0) → 2-Acyl-sn-glycero-3-phosphoethanolamine (n-C18:0) + H+ + Octadecanoate (n-C18:0) | periplasm | 3.1.1.32 | - | -
Phospholipase A1 (phosphatidylethanolamine, n-C18:1) (periplasm) | H2O + Phosphatidylethanolamine (dioctadec-11-enoyl, n-C18:1) → 2-Acyl-sn-glycero-3-phosphoethanolamine (n-C18:1) + H+ + Octadecenoate (n-C18:1) | periplasm | - | - | -

Subsystem: Glycerophospholipid metabolism